Alpha-ribazole biosynthesis in Streptomyces curacoi

Class: Nucleoside biosynthesis. Proteins placed by automatic annotation (unreviewed entries).

Sub-pathway: alpha-ribazole from 5,6-dimethylbenzimidazole
Step 1 of 2: nicotinate-nucleotide--dimethylbenzimidazole phosphoribosyltransferase (EC 2.4.2.21). Genes: cobT (AQI70_26785, A0A117P181), cobT (AQI70_02385, A0A117PMB2)
  5,6-dimethylbenzimidazole + nicotinate beta-D-ribonucleotide = alpha-ribazole 5'-phosphate + nicotinate + H(+) [RHEA:11196]
